Phenylalanine, tyrosine and tryptophan biosynthesis in Saccharomyces cerevisiae S288C
Subsystem of ecYeastGEM (ecModels, model), a genome-scale metabolic model of Saccharomyces cerevisiae S288C. It holds 48 reactions and 19 genes.

- D-erythrose 4-phosphate + H2O + phosphoenolpyruvate => pmet_r_0020 in the mitochondrion. 2-deoxy-D-arabino-heptulosonate 7-phosphate synthetase (arm), encoded by ARO3 or ARO4.
- pmet_r_0020 [mitochondrion] + 2.2769e-06 prot_P14843 [cytoplasm] => 7-phospho-2-dehydro-3-deoxy-D-arabino-heptonic acid [mitochondrion] + phosphate [mitochondrion]. 2-deoxy-D-arabino-heptulosonate 7-phosphate synthetase (No1), encoded by ARO3.
- pmet_r_0020 [mitochondrion] + 2.2769e-06 prot_P32449 [cytoplasm] => 7-phospho-2-dehydro-3-deoxy-D-arabino-heptonic acid [mitochondrion] + phosphate [mitochondrion]. 2-deoxy-D-arabino-heptulosonate 7-phosphate synthetase (No2), encoded by ARO4.
- D-erythrose 4-phosphate + H2O + phosphoenolpyruvate => pmet_r_0042 in the cytoplasm. 3-deoxy-D-arabino-heptulosonate 7-phosphate synthetase (arm), encoded by ARO4 or ARO3.
- 2.2769e-06 prot_P32449 + pmet_r_0042 => 7-phospho-2-dehydro-3-deoxy-D-arabino-heptonic acid + phosphate in the cytoplasm. 3-deoxy-D-arabino-heptulosonate 7-phosphate synthetase (No1), encoded by ARO4.
- 7-phospho-2-dehydro-3-deoxy-D-arabino-heptonic acid + 8.9606e-07 prot_P08566 => 3-dehydroquinate + phosphate in the cytoplasm. 3-dehydroquinate synthase (No1), encoded by ARO1.
- 3-dehydroquinate + 8.9606e-07 prot_P08566 => 3-dehydroshikimate + H2O in the cytoplasm. 3-dehydroquinate dehydratase (No1), encoded by ARO1.
- 3-dehydroshikimate + H+ + NADPH + 2.898e-06 prot_P08566 => NADP(+) + shikimate in the cytoplasm. shikimate dehydrogenase (No1), encoded by ARO1.
- NADP(+) + prephenate + 1.0562e-05 prot_P20049 => 3-(4-hydroxyphenyl)pyruvate + CO2 + NADPH in the cytoplasm. prephenate dehydrogenase (NADP) (No1), encoded by TYR1.
- 3-(4-hydroxyphenyl)pyruvate + L-glutamate + 2.3148e-07 prot_P53090 => 2-oxoglutarate + L-tyrosine in the cytoplasm. tyrosine transaminase (No1), encoded by ARO8.
- 2-oxoglutarate + L-aspartate + 8.6266e-07 prot_P23542 => L-glutamate + oxaloacetate in the cytoplasm. aspartate transaminase (No1), encoded by AAT2.
- 2-oxoadipic acid + L-glutamate => pmet_r_0018 in the cytoplasm. 2-aminoadipate transaminase (arm), encoded by YER152C or ARO8 or BNA3.
- pmet_r_0018 + 1.8038e-07 prot_P10356 => 2-oxoglutarate + L-2-aminoadipate in the cytoplasm. 2-aminoadipate transaminase (No1), encoded by YER152C.
- 2-oxoglutarate + erythro-4-hydroxy-L-glutamic acid + 8.6266e-07 prot_P23542 => 4-hydroxy-2-oxoglutarate + L-glutamate in the cytoplasm. L-erythro-4-hydroxyglutamate:2-oxoglutarate aminotransferase (No1), encoded by AAT2.
- 3-(imidazol-4-yl)-2-oxopropyl dihydrogen phosphate + L-glutamate + 8.9606e-08 prot_P07172 => 2-oxoglutarate + L-histidinol phosphate in the cytoplasm. histidinol-phosphate transaminase (No1), encoded by HIS5.
- 2-oxoglutarate + L-phenylalanine + 2.3148e-07 prot_P53090 => keto-phenylpyruvate + L-glutamate in the cytoplasm. phenylalanine transaminase (No1), encoded by ARO8.
- keto-phenylpyruvate + L-tryptophan + 7.9365e-07 prot_P38840 => indole-3-pyruvate + L-phenylalanine in the cytoplasm. tryptophan transaminase (No1), encoded by ARO9.
- L-phenylalanine + pyruvate + 2.3148e-07 prot_P38840 => keto-phenylpyruvate + L-alanine in the cytoplasm. phenylalanine transaminase (No1), encoded by ARO9.
- keto-phenylpyruvate + L-glutamate + 2.3148e-07 prot_P53090 => 2-oxoglutarate + L-phenylalanine in the cytoplasm. phenylalanine transaminase (reversible) (No1), encoded by ARO8.
- 2-oxoglutarate + L-tryptophan + 7.9365e-07 prot_P53090 => indole-3-pyruvate + L-glutamate in the cytoplasm. tryptophan transaminase (No1), encoded by ARO8.
- L-glutamate + oxaloacetate + 4.8393e-07 prot_P23542 => 2-oxoglutarate + L-aspartate in the cytoplasm. aspartate transaminase (reversible) (No1), encoded by AAT2.
- 2-oxoglutarate + L-2-aminoadipate => pmet_r_0018_REV in the cytoplasm. 2-aminoadipate transaminase (reversible) (arm), encoded by YER152C or ARO8 or BNA3.
- 9.992e-07 prot_P10356 + pmet_r_0018_REV => 2-oxoadipic acid + L-glutamate in the cytoplasm. 2-aminoadipate transaminase (reversible) (No1), encoded by YER152C.
- 9.992e-07 prot_P53090 + pmet_r_0018_REV => 2-oxoadipic acid + L-glutamate in the cytoplasm. 2-aminoadipate transaminase (reversible) (No2), encoded by ARO8.
- 3.6216e-05 prot_P47039 + pmet_r_0018_REV => 2-oxoadipic acid + L-glutamate in the cytoplasm. 2-aminoadipate transaminase (reversible) (No3), encoded by BNA3.
- 2-oxoglutarate + L-tyrosine + 5.5556e-07 prot_P53090 => 3-(4-hydroxyphenyl)pyruvate + L-glutamate in the cytoplasm. tyrosine transaminase (reversible) (No1), encoded by ARO8.
- 3-(4-hydroxyphenyl)pyruvate + L-alanine + 1.8038e-07 prot_P38840 => L-tyrosine + pyruvate in the cytoplasm. tyrosine transaminase (No1), encoded by ARO9.
- L-tyrosine + pyruvate + 5.5556e-07 prot_P38840 => 3-(4-hydroxyphenyl)pyruvate + L-alanine in the cytoplasm. tyrosine transaminase (reversible) (No1), encoded by ARO9.
- keto-phenylpyruvate + L-alanine + 1.8038e-07 prot_P38840 => L-phenylalanine + pyruvate in the cytoplasm. phenylalanine transaminase (reversible) (No1), encoded by ARO9.
- pmet_r_0018 + 2.3148e-07 prot_P53090 => 2-oxoglutarate + L-2-aminoadipate in the cytoplasm. 2-aminoadipate transaminase (No2), encoded by ARO8.
- pmet_r_0018 + 1.8038e-07 prot_P47039 => 2-oxoglutarate + L-2-aminoadipate in the cytoplasm. 2-aminoadipate transaminase (No3), encoded by BNA3.
- ATP + shikimate + 4.6296e-06 prot_P08566 => 3-phosphoshikimic acid + ADP + H+ in the cytoplasm. shikimate kinase (No1), encoded by ARO1.
- 3-phosphoshikimic acid + phosphoenolpyruvate + 8.2672e-06 prot_P08566 => 5-O-(1-carboxyvinyl)-3-phosphoshikimic acid + phosphate in the cytoplasm. 3-phosphoshikimate 1-carboxyvinyltransferase (No1), encoded by ARO1.
- 5-O-(1-carboxyvinyl)-3-phosphoshikimic acid + 0.00031928 prot_P28777 => chorismate + phosphate in the cytoplasm. chorismate synthase (No1), encoded by ARO2.
- chorismate + L-glutamine + 0.00047893 prot_P00899 + 0.00047893 prot_P00937 => anthranilate + H+ + L-glutamate + pyruvate in the cytoplasm. anthranilate synthase (No1), encoded by TRP2 and TRP3.
- anthranilate + PRPP + 9.5785e-05 prot_P07285 => diphosphate + N-(5-phospho-beta-D-ribosyl)anthranilate in the cytoplasm. anthranilate phosphoribosyltransferase (No1), encoded by TRP4.
- N-(5-phospho-beta-D-ribosyl)anthranilate + 4.0258e-06 prot_P00912 => 1-(2-carboxyphenylamino)-1-deoxy-D-ribulose 5-phosphate in the cytoplasm. phosphoribosylanthranilate isomerase (No1), encoded by TRP1.
- 1-(2-carboxyphenylamino)-1-deoxy-D-ribulose 5-phosphate + H+ + 2.5025e-05 prot_P00937 => 1-C-(indol-3-yl)glycerol 3-phosphate + CO2 + H2O in the cytoplasm. indole-3-glycerol-phosphate synthase (No1), encoded by TRP3.
- 1-C-(indol-3-yl)glycerol 3-phosphate + L-serine + 0.012456 prot_P00931 => glyceraldehyde 3-phosphate + H2O + L-tryptophan in the cytoplasm. tryptophan synthase (indoleglycerol phosphate) (No1), encoded by TRP5.
- chorismate + 7.6947e-07 prot_P32178 => prephenate in the cytoplasm. chorismate mutase (No1), encoded by ARO7.
- H+ + prephenate + 1.4378e-07 prot_P32452 => CO2 + H2O + keto-phenylpyruvate in the cytoplasm. prephenate dehydratase (No1), encoded by PHA2.
- 2.2769e-06 prot_P14843 + pmet_r_0042 => 7-phospho-2-dehydro-3-deoxy-D-arabino-heptonic acid + phosphate in the cytoplasm. 3-deoxy-D-arabino-heptulosonate 7-phosphate synthetase (No2), encoded by ARO3.
- L-glutamate [mitochondrion] + oxaloacetate [mitochondrion] + 4.8393e-07 prot_Q01802 [cytoplasm] => 2-oxoglutarate [mitochondrion] + L-aspartate [mitochondrion]. aspartate transaminase (No1), encoded by AAT1.
- 2-oxoglutarate [mitochondrion] + erythro-4-hydroxy-L-glutamic acid [mitochondrion] + 8.6266e-07 prot_Q01802 [cytoplasm] => 4-hydroxy-2-oxoglutarate [mitochondrion] + L-glutamate [mitochondrion]. L-erythro-4-hydroxyglutamate:2-oxoglutarate aminotransferase (No1), encoded by AAT1.
- 2-oxoglutarate [peroxisome] + L-aspartate [peroxisome] + 8.6266e-07 prot_P23542 [cytoplasm] => L-glutamate [peroxisome] + oxaloacetate [peroxisome]. aspartate transaminase (No1), encoded by AAT2.
- 3-(4-hydroxyphenyl)pyruvate [peroxisome] + L-glutamate [peroxisome] + 4.1459e-07 prot_P23542 [cytoplasm] => 2-oxoglutarate [peroxisome] + L-tyrosine [peroxisome]. tyrosine transaminase (No1), encoded by AAT2.
- 2-oxoglutarate [peroxisome] + erythro-4-hydroxy-L-glutamic acid [peroxisome] + 8.6266e-07 prot_P23542 [cytoplasm] => 4-hydroxy-2-oxoglutarate [peroxisome] + L-glutamate [peroxisome]. L-erythro-4-hydroxyglutamate:2-oxoglutarate aminotransferase (No1), encoded by AAT2.
- L-glutamate [peroxisome] + oxaloacetate [peroxisome] + 4.8393e-07 prot_P23542 [cytoplasm] => 2-oxoglutarate [peroxisome] + L-aspartate [peroxisome]. aspartate transaminase (reversible) (No1), encoded by AAT2.